# Cutibacterium acnes FDAARGOS_577

Carbohydrate-active enzymes of this genome, by CAZy family (locus or protein name [GenBank protein]).
Taxonomy ID: 1747
Lineage: cellular organisms; Bacteria; Bacillati; Actinomycetota; Actinomycetes; Propionibacteriales; Propionibacteriaceae; Cutibacterium
Glycoside Hydrolases (GH) in 40 proteins; GlycosylTransferases (GT) in 22 proteins; Polysaccharide Lyases (PL) in 1 proteins; Carbohydrate Esterases (CE) in 5 proteins; Carbohydrate-Binding Modules (CBM) in 4 proteins

GH1
  EGX38_07845 [AYW80421.1]
GH2
  EGX38_05040 [AYW79958.1]
  EGX38_08435 [AYW80524.1]
  EGX38_01660 [AYW79392.1]
GH3
  EGX38_05370 [AYW80014.1]
  EGX38_02625 [AYW81311.1]
GH4
  EGX38_01190 [AYW79314.1]
GH5
  EGX38_10470 [AYW81460.1]
  EGX38_06205 [AYW80149.1]
  EGX38_02960 [AYW79606.1]
GH13
  EGX38_10750 [AYW81467.1]
  EGX38_02495 (fragment) [AYW79527.1]
  EGX38_08005 (TreS) [AYW80450.1]
  EGX38_08000 [AYW80449.1]
  EGX38_09155 [AYW80648.1]
GH18
  EGX38_08660 [AYW80564.1]
  EGX38_06160 [AYW80141.1]
GH20
  EGX38_06200 [AYW80148.1]
  EGX38_01165 [AYW79309.1]
GH25
  EGX38_05255 (fragment) [AYW79998.1]
GH31
  EGX38_01665 [AYW79393.1]
GH33
  EGX38_10250 [AYW80831.1]
  EGX38_10255 [AYW80832.1]
  EGX38_05645 [AYW80051.1]
GH35
  EGX38_04400 (fragment) [AYW79851.1]
GH38
  EGX38_06210 [AYW80150.1]
  EGX38_01185 [AYW79313.1]
GH65
  EGX38_08030 [AYW80455.1]
GH77
  EGX38_05130 (MalQ) [AYW79973.1]
GH95
  EGX38_01045 [AYW79288.1]
GH112
  EGX38_01075 (GnpA) [AYW79293.1]
GH123
  EGX38_03680 (fragment) [AYW81331.1]
GH125
  EGX38_01170 [AYW79310.1]
GH136
  EGX38_03695 [AYW79725.1]
GH154
  EGX38_11940 (fragment) [AYW81488.1]
  EGX38_11955 (fragment) [AYW81124.1]
GH184
  EGX38_10545 [AYW81462.1]
GT2
  EGX38_05080 [AYW79964.1]
  EGX38_05055 [AYW79959.1]
  EGX38_07435 [AYW80352.1]
GT4
  EGX38_00780 [AYW79244.1]
  EGX38_10495 (GlgA) [AYW80874.1]
  EGX38_00490 [AYW79198.1]
  EGX38_00680 [AYW79225.1]
  EGX38_04375 [AYW79847.1]
  EGX38_04530 [AYW79871.1]
  EGX38_00690 [AYW79227.1]
  EGX38_10310 [AYW80843.1]
GT20
  EGX38_08835 [AYW80594.1]
GT28
  EGX38_09855 (MurG) [AYW80765.1]
GT35
  EGX38_01090 (GlgP) [AYW79296.1]
GT39
  EGX38_11135 [AYW80984.1]
GT51
  EGX38_02700 [AYW79561.1]
  EGX38_00800 [AYW79247.1]
GT87
  EGX38_10270 [AYW80835.1]
GT119
  EGX38_09860 (FtsW) [AYW80766.1]
  EGX38_00335 [AYW79171.1]
GTnc
  EGX38_00790 [AYW79246.1]
  EGX38_00775 [AYW79243.1]
PL8
  EGX38_11965 [AYW81126.1]
CE4
  EGX38_02715 [AYW79564.1]
  EGX38_02735 [AYW79567.1]
  EGX38_12015 [AYW81134.1]
CE7
  EGX38_12555 [AYW81232.1]
CE9
  EGX38_11360 [AYW81022.1]
CBM32+GH101
  EGX38_05600 [AYW81365.1]
CBM48+GH13
  EGX38_08015 [AYW80452.1]
  EGX38_07995 (GlgX) [AYW80448.1]
CBM50+CBM50
  EGX38_01275 [AYW79327.1]